Peptidoglycan biosynthesis in Faecalibacterium hattorii

Class: Cell wall biogenesis. Proteins placed by automatic annotation (unreviewed entries).

Member: D-alanine--D-alanine ligase (EC 6.3.2.4). Genes: ddl (C4N23_11605, A0A329U4Z4)
  2 D-alanine + ATP = D-alanyl-D-alanine + ADP + phosphate + H(+) [RHEA:11224]
Member: UDP-N-acetylmuramate dehydrogenase (EC 1.3.1.98). Genes: murB (C4N23_00580, A0A329UQ75)
  UDP-N-acetyl-alpha-D-muramate + NADP(+) = UDP-N-acetyl-3-O-(1-carboxyvinyl)-alpha-D-glucosamine + NADPH + H(+) [RHEA:12248]
Member: glutamate racemase (EC 5.1.1.3). Genes: murI (C4N23_11610, A0A329U5L2)
  L-glutamate = D-glutamate [RHEA:12813]
Member: UDP-N-acetylmuramoyl-L-alanine--D-glutamate ligase (EC 6.3.2.9). Genes: murD (C4N23_01970, A0A329UKM6)
  UDP-N-acetyl-alpha-D-muramoyl-L-alanine + D-glutamate + ATP = UDP-N-acetyl-alpha-D-muramoyl-L-alanyl-D-glutamate + ADP + phosphate + H(+) [RHEA:16429]
Member: UDP-N-acetylglucosamine 1-carboxyvinyltransferase (EC 2.5.1.7). Genes: murA (C4N23_11070, A0A174BIY8), murA (C4N23_07700, A0A329UHL6)
  phosphoenolpyruvate + UDP-N-acetyl-alpha-D-glucosamine = UDP-N-acetyl-3-O-(1-carboxyvinyl)-alpha-D-glucosamine + phosphate [RHEA:18681]
Member: UDP-N-acetylmuramate--L-alanine ligase (EC 6.3.2.8). Genes: murC (C4N23_04960, A0A329UN13)
  UDP-N-acetyl-alpha-D-muramate + L-alanine + ATP = UDP-N-acetyl-alpha-D-muramoyl-L-alanine + ADP + phosphate + H(+) [RHEA:23372]
Member: peptidoglycan glycosyltransferase (EC 2.4.99.28). Genes: C4N23_07990 (A0A329UIZ3), C4N23_02210 (A0A329UPE8)
  [GlcNAc-(1->4)-Mur2Ac(oyl-L-Ala-gamma-D-Glu-L-Lys-D-Ala-D-Ala)](n)-di-trans,octa-cis-undecaprenyl diphosphate + beta-D-GlcNAc-(1->4)-Mur2Ac(oyl-L-Ala-gamma-D-Glu-L-Lys-D-Ala-D-Ala)-di-trans,octa-cis-undecaprenyl diphosphate = [GlcNAc-(1->4)-Mur2Ac(oyl-L-Ala-gamma-D-Glu-L-Lys-D-Ala-D-Ala)](n+1)-di-trans,octa-cis-undecaprenyl diphosphate + di-trans,octa-cis-undecaprenyl diphosphate + H(+) [RHEA:23708]
Member: UDP-N-acetylmuramoyl-tripeptide--D-alanyl-D-alanine ligase (EC 6.3.2.10). Genes: murF (C4N23_09370, A0A329UBH6)
  D-alanyl-D-alanine + UDP-N-acetyl-alpha-D-muramoyl-L-alanyl-gamma-D-glutamyl-meso-2,6-diaminopimelate + ATP = UDP-N-acetyl-alpha-D-muramoyl-L-alanyl-gamma-D-glutamyl-meso-2,6-diaminopimeloyl-D-alanyl-D-alanine + ADP + phosphate + H(+) [RHEA:28374]
Member: undecaprenyldiphospho-muramoylpentapeptide beta-N-acetylglucosaminyltransferase (EC 2.4.1.227). Genes: murG (C4N23_09385, A0A329UFT6)
  di-trans,octa-cis-undecaprenyl diphospho-N-acetyl-alpha-D-muramoyl-L-alanyl-D-glutamyl-meso-2,6-diaminopimeloyl-D-alanyl-D-alanine + UDP-N-acetyl-alpha-D-glucosamine = di-trans,octa-cis-undecaprenyl diphospho-[N-acetyl-alpha-D-glucosaminyl-(1->4)]-N-acetyl-alpha-D-muramoyl-L-alanyl-D-glutamyl-meso-2,6-diaminopimeloyl-D-alanyl-D-alanine + UDP + H(+) [RHEA:31227]
Other members. Genes: C4N23_10885 (A0A329UB43), murE (C4N23_09395, A0A329UE34), C4N23_08825 (A0A329UHD7), C4N23_07300 (A0A329UKQ3)
